Organism: Coffea canephora
Source: MapMan bin assignment (PLAZA 5.0)

Genes assigned to this bin (1):
- Cc06_g02380

MapMan bin: Protein homeostasis > protein quality control > cytosolic  Hsp70 chaperone system > nucleotide exchange factor (FES1)
Identifier: 19.1.5.3
Parent bin: Protein homeostasis > protein quality control > cytosolic  Hsp70 chaperone system
